Reactions with no subsystem in Brettanomyces bruxellensis (part 6 of 11)
Subsystem of Dekkera_bruxellensis (Yeast-Species-GEMs, originalModels), a genome-scale metabolic model of Brettanomyces bruxellensis. It holds 1737 reactions and 391 genes.

881. butyrate (n-C4:0) transport, cytoplasm-peroxisome (r_2229)
   butyrate [cytoplasm] <=> butyrate [peroxisome]

882. hexanoate (n-C6:0) transport (r_2191)
   hexanoate [extracellular] <=> hexanoate [cytoplasm]
   Genes: AQR1
   MetaNetX MNXR100750

883. hexanoate (n-C6:0) transport, cytoplasm-peroxisome (r_2230)
   hexanoate [cytoplasm] <=> hexanoate [peroxisome]
   MetaNetX MNXR100750

884. octadecenoate (n-C18:1) transport (r_2192)
   oleate [extracellular] <=> oleate [cytoplasm]
   MetaNetX MNXR99110

885. oleate [cytoplasm] SLIME rxn (r_3978)
   oleate => 0.281459 fatty acid backbone + 0.282467 C18:1 chain  (cytoplasm)
   Note: NOTES: pseudo-reaction part of the SLIMEr formalism (PR #112); units in mg/gDWh

886. octadecenoate (n-C18:1) transport, cytoplasm-peroxisome (r_2231)
   oleate [cytoplasm] <=> oleate [peroxisome]
   Genes: PXA2 and PXA1
   MetaNetX MNXR99110

887. oleate transport, cytoplasm-ER membrane (r_3513)
   oleate [cytoplasm] <=> oleate [endoplasmic reticulum membrane]
   MetaNetX MNXR99110

888. octadecenoate (n-C18:1) transport, cytoplasm-lipid particle (r_3574)
   oleate [cytoplasm] <=> oleate [lipid particle]
   MetaNetX MNXR99110

889. oleate transport, cell envelope-cytoplasm (r_3611)
   oleate [cell envelope] <=> oleate [cytoplasm]
   MetaNetX MNXR99110

890. oleate transport (r_4613)
   oleate [cytoplasm] <=> oleate [mitochondrion]
   Note: NOTES: added after Gapfilling (PR #185); MNXR99110

891. malonyl-CoA transport, cytoplasm-ER membrane (r_3514)
   malonyl-CoA [cytoplasm] <=> malonyl-CoA [endoplasmic reticulum membrane]

892. lauroyl-CoA transport, cytoplasm-ER membrane (r_3515)
   lauroyl-CoA [cytoplasm] <=> lauroyl-CoA [endoplasmic reticulum membrane]

893. myristoyl-CoA transport, cytoplasm-ER membrane (r_3516)
   myristoyl-CoA [cytoplasm] <=> myristoyl-CoA [endoplasmic reticulum membrane]

894. palmitoyl-CoA transport, cytoplasm-ER membrane (r_3517)
   palmitoyl-CoA [cytoplasm] <=> palmitoyl-CoA [endoplasmic reticulum membrane]
   MetaNetX MNXR103046

895. palmitoleoyl-CoA transport, cytoplasm-ER membrane (r_3518)
   palmitoleoyl-CoA(4-) [cytoplasm] <=> palmitoleoyl-CoA(4-) [endoplasmic reticulum membrane]

896. stearoyl-CoA transport, cytoplasm-ER membrane (r_3519)
   stearoyl-CoA [cytoplasm] <=> stearoyl-CoA [endoplasmic reticulum membrane]
   MetaNetX MNXR104598

897. lysoPI acyltransferase (1-18:0, 2-16:1), ER membrane (r_2462), EC 2.3.-.-
   stearoyl-CoA + sn-2-acyl-1-lysophosphatidylinositol (16:1) <=> CoA + 1-phosphatidyl-1D-myo-inositol (1-18:0, 2-16:1)  (endoplasmic reticulum membrane)
   Genes: CST26

898. 1-phosphatidyl-1D-myo-inositol (1-18:0, 2-16:1) transport, cytoplasm-ER membrane (r_3564)
   1-phosphatidyl-1D-myo-inositol (1-18:0, 2-16:1) [cytoplasm] <=> 1-phosphatidyl-1D-myo-inositol (1-18:0, 2-16:1) [endoplasmic reticulum membrane]

899. 1-phosphatidyl-1D-myo-inositol (1-18:0, 2-16:1) transport, ER membrane-Golgi membrane (r_3807)
   1-phosphatidyl-1D-myo-inositol (1-18:0, 2-16:1) [endoplasmic reticulum membrane] <=> 1-phosphatidyl-1D-myo-inositol (1-18:0, 2-16:1) [Golgi membrane]

900. 1-phosphatidyl-1D-myo-inositol (1-18:0, 2-16:1) transport, ER membrane-vacuolar membrane (r_3839)
   1-phosphatidyl-1D-myo-inositol (1-18:0, 2-16:1) [endoplasmic reticulum membrane] <=> 1-phosphatidyl-1D-myo-inositol (1-18:0, 2-16:1) [vacuolar membrane]

901. 1-phosphatidyl-1D-myo-inositol (1-18:0, 2-16:1) transport, ER membrane-cell envelope (r_3871)
   1-phosphatidyl-1D-myo-inositol (1-18:0, 2-16:1) [endoplasmic reticulum membrane] <=> 1-phosphatidyl-1D-myo-inositol (1-18:0, 2-16:1) [cell envelope]

902. 1-phosphatidyl-1D-myo-inositol (1-18:0, 2-16:1) transport, ER membrane-nucleus (r_3931)
   1-phosphatidyl-1D-myo-inositol (1-18:0, 2-16:1) [endoplasmic reticulum membrane] <=> 1-phosphatidyl-1D-myo-inositol (1-18:0, 2-16:1) [nucleus]

903. lysoPI acyltransferase (1-18:0, 2-18:1), ER membrane (r_2463), EC 2.3.-.-
   stearoyl-CoA + sn-2-acyl-1-lysophosphatidylinositol (18:1) <=> CoA + 1-phosphatidyl-1D-myo-inositol (1-18:0, 2-18:1)  (endoplasmic reticulum membrane)
   Genes: CST26

904. 1-phosphatidyl-1D-myo-inositol (1-18:0, 2-18:1) transport, cytoplasm-ER membrane (r_3568)
   1-phosphatidyl-1D-myo-inositol (1-18:0, 2-18:1) [cytoplasm] <=> 1-phosphatidyl-1D-myo-inositol (1-18:0, 2-18:1) [endoplasmic reticulum membrane]

905. 1-phosphatidyl-1D-myo-inositol (1-18:0, 2-18:1) transport, ER membrane-Golgi membrane (r_3811)
   1-phosphatidyl-1D-myo-inositol (1-18:0, 2-18:1) [endoplasmic reticulum membrane] <=> 1-phosphatidyl-1D-myo-inositol (1-18:0, 2-18:1) [Golgi membrane]

906. 1-phosphatidyl-1D-myo-inositol (1-18:0, 2-18:1) transport, ER membrane-vacuolar membrane (r_3843)
   1-phosphatidyl-1D-myo-inositol (1-18:0, 2-18:1) [endoplasmic reticulum membrane] <=> 1-phosphatidyl-1D-myo-inositol (1-18:0, 2-18:1) [vacuolar membrane]

907. 1-phosphatidyl-1D-myo-inositol (1-18:0, 2-18:1) transport, ER membrane-cell envelope (r_3875)
   1-phosphatidyl-1D-myo-inositol (1-18:0, 2-18:1) [endoplasmic reticulum membrane] <=> 1-phosphatidyl-1D-myo-inositol (1-18:0, 2-18:1) [cell envelope]

908. 1-phosphatidyl-1D-myo-inositol (1-18:0, 2-18:1) transport, ER membrane-nucleus (r_3935)
   1-phosphatidyl-1D-myo-inositol (1-18:0, 2-18:1) [endoplasmic reticulum membrane] <=> 1-phosphatidyl-1D-myo-inositol (1-18:0, 2-18:1) [nucleus]

909. oleoyl-CoA transport, cytoplasm-ER membrane (r_3520)
   oleoyl-CoA [cytoplasm] <=> oleoyl-CoA [endoplasmic reticulum membrane]
   MetaNetX MNXR128426

910. H+ transport, cytoplasm-ER membrane (r_3525)
   H+ [cytoplasm] <=> H+ [endoplasmic reticulum membrane]
   MetaNetX MNXR100765

911. H2O transport, cytoplasm-ER membrane (r_3526)
   H2O [cytoplasm] <=> H2O [endoplasmic reticulum membrane]
   Genes: AQY1
   MetaNetX MNXR98641

912. CO2 transport, cytoplasm-ER membrane (r_3527)
   CO2 [cytoplasm] <=> CO2 [endoplasmic reticulum membrane]
   MetaNetX MNXR96810

913. coenzyme A transport, cytoplasm-ER membrane (r_3528)
   CoA [cytoplasm] <=> CoA [endoplasmic reticulum membrane]
   MetaNetX MNXR96815

914. NADPH transport, cytoplasm-ER membrane (r_3529)
   NADPH [cytoplasm] <=> NADPH [endoplasmic reticulum membrane]
   MetaNetX MNXR101894

915. O2 transport, cytoplasm-ER membrane (r_3531)
   oxygen [cytoplasm] <=> oxygen [endoplasmic reticulum membrane]
   MetaNetX MNXR102090

916. NADH transport, cytoplasm-ER membrane (r_3532)
   NADH [cytoplasm] <=> NADH [endoplasmic reticulum membrane]
   MetaNetX MNXR101881

917. NAD transport, cytoplasm-ER membrane (r_3533)
   NAD [cytoplasm] <=> NAD [endoplasmic reticulum membrane]
   MetaNetX MNXR101900

918. glycerol 3-phosphate transport, cytoplasm-ER membrane (r_3534)
   glycerol 3-phosphate [cytoplasm] <=> glycerol 3-phosphate [endoplasmic reticulum membrane]
   MetaNetX MNXR100308

919. diphosphate transport, cytoplasm-ER membrane (r_3536)
   diphosphate [cytoplasm] <=> diphosphate [endoplasmic reticulum membrane]
   MetaNetX MNXR103112

920. phosphate transport, cytoplasm-ER membrane (r_3537)
   phosphate [cytoplasm] <=> phosphate [endoplasmic reticulum membrane]
   MetaNetX MNXR102871

921. CTP transport, cytoplasm-ER membrane (r_3538)
   CTP [cytoplasm] <=> CTP [endoplasmic reticulum membrane]
   MetaNetX MNXR96946

922. CDP-diacylglycerol synthase (1-16:0, 2-16:1), ER membrane (r_2432), EC 2.7.7.41
   H+ + phosphatidate (1-16:0, 2-16:1) + CTP <=> diphosphate + CDP-diacylglycerol (1-16:0, 2-16:1)  (endoplasmic reticulum membrane)
   Note: NOTES: added after Gapfilling;

923. CDP-diacylglycerol synthase (1-16:1, 2-16:1), ER membrane (r_2433), EC 2.7.7.41
   H+ + phosphatidate (1-16:1, 2-16:1) + CTP <=> diphosphate + CDP-diacylglycerol (1-16:1, 2-16:1)  (endoplasmic reticulum membrane)
   Note: NOTES: added after Gapfilling;

924. CDP-diacylglycerol synthase (1-18:0, 2-16:1), ER membrane (r_2434), EC 2.7.7.41
   H+ + phosphatidate (1-18:0, 2-16:1) + CTP <=> diphosphate + CDP-diacylglycerol (1-18:0, 2-16:1)  (endoplasmic reticulum membrane)
   Note: NOTES: added after Gapfilling;

925. CDP-diacylglycerol synthase (1-18:1, 2-16:1), ER membrane (r_2435), EC 2.7.7.41
   H+ + phosphatidate (1-18:1, 2-16:1) + CTP <=> diphosphate + CDP-diacylglycerol (1-18:1, 2-16:1)  (endoplasmic reticulum membrane)
   Note: NOTES: added after Gapfilling;

926. CDP-diacylglycerol synthase (1-16:0, 2-18:1), ER membrane (r_2436), EC 2.7.7.41
   H+ + phosphatidate (1-16:0, 2-18:1) + CTP <=> diphosphate + CDP-diacylglycerol (1-16:0, 2-18:1)  (endoplasmic reticulum membrane)
   Note: NOTES: added after Gapfilling;

927. CDP-diacylglycerol synthase (1-16:1, 2-18:1), ER membrane (r_2437), EC 2.7.7.41
   H+ + phosphatidate (1-16:1, 2-18:1) + CTP <=> diphosphate + CDP-diacylglycerol (1-16:1, 2-18:1)  (endoplasmic reticulum membrane)
   Note: NOTES: added after Gapfilling;

928. CDP-diacylglycerol synthase (1-18:0, 2-18:1), ER membrane (r_2438), EC 2.7.7.41
   H+ + phosphatidate (1-18:0, 2-18:1) + CTP <=> diphosphate + CDP-diacylglycerol (1-18:0, 2-18:1)  (endoplasmic reticulum membrane)
   Note: NOTES: added after Gapfilling;

929. CDP-diacylglycerol synthase (1-18:1, 2-18:1), ER membrane (r_2439), EC 2.7.7.41
   H+ + phosphatidate (1-18:1, 2-18:1) + CTP <=> diphosphate + CDP-diacylglycerol (1-18:1, 2-18:1)  (endoplasmic reticulum membrane)
   Note: NOTES: added after Gapfilling;

930. CMP transport, cytoplasm-ER membrane (r_3540)
   CMP [cytoplasm] <=> CMP [endoplasmic reticulum membrane]
   MetaNetX MNXR96806

931. CDP-ethanolamine transport, cytoplasm-ER membrane (r_3541)
   CDP-ethanolamine [cytoplasm] <=> CDP-ethanolamine [endoplasmic reticulum membrane]

932. CDP-choline transport, cytoplasm-ER membrane (r_3542)
   CDP-choline [cytoplasm] <=> CDP-choline [endoplasmic reticulum membrane]
   MetaNetX MNXR105436

933. ATP transport, cytoplasm-ER membrane (r_3543)
   ATP [cytoplasm] <=> ATP [endoplasmic reticulum membrane]
   MetaNetX MNXR96140

934. AMP transport, cytoplasm-ER membrane (r_3544)
   AMP [cytoplasm] <=> AMP [endoplasmic reticulum membrane]
   MetaNetX MNXR95830

935. 1-phosphatidyl-1D-myo-inositol (1-16:0, 2-16:1) transport, cytoplasm-ER membrane (r_3562)
   1-phosphatidyl-1D-myo-inositol (1-16:0, 2-16:1) [cytoplasm] <=> 1-phosphatidyl-1D-myo-inositol (1-16:0, 2-16:1) [endoplasmic reticulum membrane]

936. 1-phosphatidyl-1D-myo-inositol (1-16:0, 2-16:1) transport, ER membrane-Golgi membrane (r_3805)
   1-phosphatidyl-1D-myo-inositol (1-16:0, 2-16:1) [endoplasmic reticulum membrane] <=> 1-phosphatidyl-1D-myo-inositol (1-16:0, 2-16:1) [Golgi membrane]

937. 1-phosphatidyl-1D-myo-inositol (1-16:0, 2-16:1) transport, ER membrane-vacuolar membrane (r_3837)
   1-phosphatidyl-1D-myo-inositol (1-16:0, 2-16:1) [endoplasmic reticulum membrane] <=> 1-phosphatidyl-1D-myo-inositol (1-16:0, 2-16:1) [vacuolar membrane]

938. 1-phosphatidyl-1D-myo-inositol (1-16:0, 2-16:1) transport, ER membrane-cell envelope (r_3869)
   1-phosphatidyl-1D-myo-inositol (1-16:0, 2-16:1) [endoplasmic reticulum membrane] <=> 1-phosphatidyl-1D-myo-inositol (1-16:0, 2-16:1) [cell envelope]

939. 1-phosphatidyl-1D-myo-inositol (1-16:0, 2-16:1) transport, ER membrane-nucleus (r_3929)
   1-phosphatidyl-1D-myo-inositol (1-16:0, 2-16:1) [endoplasmic reticulum membrane] <=> 1-phosphatidyl-1D-myo-inositol (1-16:0, 2-16:1) [nucleus]

940. 1-phosphatidyl-1D-myo-inositol (1-16:1, 2-16:1) transport, cytoplasm-ER membrane (r_3563)
   1-phosphatidyl-1D-myo-inositol (1-16:1, 2-16:1) [cytoplasm] <=> 1-phosphatidyl-1D-myo-inositol (1-16:1, 2-16:1) [endoplasmic reticulum membrane]

941. 1-phosphatidyl-1D-myo-inositol (1-16:1, 2-16:1) transport, ER membrane-Golgi membrane (r_3806)
   1-phosphatidyl-1D-myo-inositol (1-16:1, 2-16:1) [endoplasmic reticulum membrane] <=> 1-phosphatidyl-1D-myo-inositol (1-16:1, 2-16:1) [Golgi membrane]

942. 1-phosphatidyl-1D-myo-inositol (1-16:1, 2-16:1) transport, ER membrane-vacuolar membrane (r_3838)
   1-phosphatidyl-1D-myo-inositol (1-16:1, 2-16:1) [endoplasmic reticulum membrane] <=> 1-phosphatidyl-1D-myo-inositol (1-16:1, 2-16:1) [vacuolar membrane]

943. 1-phosphatidyl-1D-myo-inositol (1-16:1, 2-16:1) transport, ER membrane-cell envelope (r_3870)
   1-phosphatidyl-1D-myo-inositol (1-16:1, 2-16:1) [endoplasmic reticulum membrane] <=> 1-phosphatidyl-1D-myo-inositol (1-16:1, 2-16:1) [cell envelope]

944. 1-phosphatidyl-1D-myo-inositol (1-16:1, 2-16:1) transport, ER membrane-nucleus (r_3930)
   1-phosphatidyl-1D-myo-inositol (1-16:1, 2-16:1) [endoplasmic reticulum membrane] <=> 1-phosphatidyl-1D-myo-inositol (1-16:1, 2-16:1) [nucleus]

945. 1-phosphatidyl-1D-myo-inositol (1-18:1, 2-16:1) transport, cytoplasm-ER membrane (r_3565)
   1-phosphatidyl-1D-myo-inositol (1-18:1, 2-16:1) [cytoplasm] <=> 1-phosphatidyl-1D-myo-inositol (1-18:1, 2-16:1) [endoplasmic reticulum membrane]

946. 1-phosphatidyl-1D-myo-inositol (1-18:1, 2-16:1) transport, ER membrane-Golgi membrane (r_3808)
   1-phosphatidyl-1D-myo-inositol (1-18:1, 2-16:1) [endoplasmic reticulum membrane] <=> 1-phosphatidyl-1D-myo-inositol (1-18:1, 2-16:1) [Golgi membrane]

947. 1-phosphatidyl-1D-myo-inositol (1-18:1, 2-16:1) transport, ER membrane-vacuolar membrane (r_3840)
   1-phosphatidyl-1D-myo-inositol (1-18:1, 2-16:1) [endoplasmic reticulum membrane] <=> 1-phosphatidyl-1D-myo-inositol (1-18:1, 2-16:1) [vacuolar membrane]

948. 1-phosphatidyl-1D-myo-inositol (1-18:1, 2-16:1) transport, ER membrane-cell envelope (r_3872)
   1-phosphatidyl-1D-myo-inositol (1-18:1, 2-16:1) [endoplasmic reticulum membrane] <=> 1-phosphatidyl-1D-myo-inositol (1-18:1, 2-16:1) [cell envelope]

949. 1-phosphatidyl-1D-myo-inositol (1-18:1, 2-16:1) transport, ER membrane-nucleus (r_3932)
   1-phosphatidyl-1D-myo-inositol (1-18:1, 2-16:1) [endoplasmic reticulum membrane] <=> 1-phosphatidyl-1D-myo-inositol (1-18:1, 2-16:1) [nucleus]

950. 1-phosphatidyl-1D-myo-inositol (1-16:0, 2-18:1) transport, cytoplasm-ER membrane (r_3566)
   1-phosphatidyl-1D-myo-inositol (1-16:0, 2-18:1) [cytoplasm] <=> 1-phosphatidyl-1D-myo-inositol (1-16:0, 2-18:1) [endoplasmic reticulum membrane]

951. 1-phosphatidyl-1D-myo-inositol (1-16:0, 2-18:1) transport, ER membrane-Golgi membrane (r_3809)
   1-phosphatidyl-1D-myo-inositol (1-16:0, 2-18:1) [endoplasmic reticulum membrane] <=> 1-phosphatidyl-1D-myo-inositol (1-16:0, 2-18:1) [Golgi membrane]

952. 1-phosphatidyl-1D-myo-inositol (1-16:0, 2-18:1) transport, ER membrane-vacuolar membrane (r_3841)
   1-phosphatidyl-1D-myo-inositol (1-16:0, 2-18:1) [endoplasmic reticulum membrane] <=> 1-phosphatidyl-1D-myo-inositol (1-16:0, 2-18:1) [vacuolar membrane]

953. 1-phosphatidyl-1D-myo-inositol (1-16:0, 2-18:1) transport, ER membrane-cell envelope (r_3873)
   1-phosphatidyl-1D-myo-inositol (1-16:0, 2-18:1) [endoplasmic reticulum membrane] <=> 1-phosphatidyl-1D-myo-inositol (1-16:0, 2-18:1) [cell envelope]

954. 1-phosphatidyl-1D-myo-inositol (1-16:0, 2-18:1) transport, ER membrane-nucleus (r_3933)
   1-phosphatidyl-1D-myo-inositol (1-16:0, 2-18:1) [endoplasmic reticulum membrane] <=> 1-phosphatidyl-1D-myo-inositol (1-16:0, 2-18:1) [nucleus]

955. 1-phosphatidyl-1D-myo-inositol (1-16:1, 2-18:1) transport, cytoplasm-ER membrane (r_3567)
   1-phosphatidyl-1D-myo-inositol (1-16:1, 2-18:1) [cytoplasm] <=> 1-phosphatidyl-1D-myo-inositol (1-16:1, 2-18:1) [endoplasmic reticulum membrane]

956. 1-phosphatidyl-1D-myo-inositol (1-16:1, 2-18:1) transport, ER membrane-Golgi membrane (r_3810)
   1-phosphatidyl-1D-myo-inositol (1-16:1, 2-18:1) [endoplasmic reticulum membrane] <=> 1-phosphatidyl-1D-myo-inositol (1-16:1, 2-18:1) [Golgi membrane]

957. 1-phosphatidyl-1D-myo-inositol (1-16:1, 2-18:1) transport, ER membrane-vacuolar membrane (r_3842)
   1-phosphatidyl-1D-myo-inositol (1-16:1, 2-18:1) [endoplasmic reticulum membrane] <=> 1-phosphatidyl-1D-myo-inositol (1-16:1, 2-18:1) [vacuolar membrane]

958. 1-phosphatidyl-1D-myo-inositol (1-16:1, 2-18:1) transport, ER membrane-cell envelope (r_3874)
   1-phosphatidyl-1D-myo-inositol (1-16:1, 2-18:1) [endoplasmic reticulum membrane] <=> 1-phosphatidyl-1D-myo-inositol (1-16:1, 2-18:1) [cell envelope]

959. 1-phosphatidyl-1D-myo-inositol (1-16:1, 2-18:1) transport, ER membrane-nucleus (r_3934)
   1-phosphatidyl-1D-myo-inositol (1-16:1, 2-18:1) [endoplasmic reticulum membrane] <=> 1-phosphatidyl-1D-myo-inositol (1-16:1, 2-18:1) [nucleus]

960. 1-phosphatidyl-1D-myo-inositol (1-18:1, 2-18:1) transport, cytoplasm-ER membrane (r_3569)
   1-phosphatidyl-1D-myo-inositol (1-18:1, 2-18:1) [cytoplasm] <=> 1-phosphatidyl-1D-myo-inositol (1-18:1, 2-18:1) [endoplasmic reticulum membrane]

961. 1-phosphatidyl-1D-myo-inositol (1-18:1, 2-18:1) transport, ER membrane-Golgi membrane (r_3812)
   1-phosphatidyl-1D-myo-inositol (1-18:1, 2-18:1) [endoplasmic reticulum membrane] <=> 1-phosphatidyl-1D-myo-inositol (1-18:1, 2-18:1) [Golgi membrane]

962. 1-phosphatidyl-1D-myo-inositol (1-18:1, 2-18:1) transport, ER membrane-vacuolar membrane (r_3844)
   1-phosphatidyl-1D-myo-inositol (1-18:1, 2-18:1) [endoplasmic reticulum membrane] <=> 1-phosphatidyl-1D-myo-inositol (1-18:1, 2-18:1) [vacuolar membrane]

963. 1-phosphatidyl-1D-myo-inositol (1-18:1, 2-18:1) transport, ER membrane-cell envelope (r_3876)
   1-phosphatidyl-1D-myo-inositol (1-18:1, 2-18:1) [endoplasmic reticulum membrane] <=> 1-phosphatidyl-1D-myo-inositol (1-18:1, 2-18:1) [cell envelope]

964. 1-phosphatidyl-1D-myo-inositol (1-18:1, 2-18:1) transport, ER membrane-nucleus (r_3936)
   1-phosphatidyl-1D-myo-inositol (1-18:1, 2-18:1) [endoplasmic reticulum membrane] <=> 1-phosphatidyl-1D-myo-inositol (1-18:1, 2-18:1) [nucleus]

965. lauroyl-CoA transport, cytoplasm-lipid particle (r_3575)
   lauroyl-CoA [cytoplasm] <=> lauroyl-CoA [lipid particle]

966. myristoyl-CoA transport, cytoplasm-lipid particle (r_3576)
   myristoyl-CoA [cytoplasm] <=> myristoyl-CoA [lipid particle]

967. palmitoyl-CoA transport, cytoplasm-lipid particle (r_3577)
   palmitoyl-CoA [cytoplasm] <=> palmitoyl-CoA [lipid particle]
   MetaNetX MNXR103046

968. palmitoleoyl-CoA transport, cytoplasm-lipid particle (r_3578)
   palmitoleoyl-CoA(4-) [cytoplasm] <=> palmitoleoyl-CoA(4-) [lipid particle]

969. stearoyl-CoA transport, cytoplasm-lipid particle (r_3579)
   stearoyl-CoA [cytoplasm] <=> stearoyl-CoA [lipid particle]
   MetaNetX MNXR104598

970. oleoyl-CoA transport, cytoplasm-lipid particle (r_3580)
   oleoyl-CoA [cytoplasm] <=> oleoyl-CoA [lipid particle]
   MetaNetX MNXR128426

971. glycerol 3-phosphate transport, cytoplasm-lipid particle (r_3581)
   glycerol 3-phosphate [cytoplasm] <=> glycerol 3-phosphate [lipid particle]
   MetaNetX MNXR100308

972. NADPH transport, cytoplasm-lipid particle (r_3583)
   NADPH [cytoplasm] <=> NADPH [lipid particle]
   MetaNetX MNXR101894

973. ATP transport, cytoplasm-lipid particle (r_3585)
   ATP [cytoplasm] <=> ATP [lipid particle]
   MetaNetX MNXR96140

974. AMP transport, cytoplasm-lipid particle (r_3586)
   AMP [cytoplasm] <=> AMP [lipid particle]
   MetaNetX MNXR95830

975. diphosphate transport, cytoplasm-lipid particle (r_3587)
   diphosphate [cytoplasm] <=> diphosphate [lipid particle]
   MetaNetX MNXR103112

976. H2O transport, cytoplasm-lipid particle (r_3596)
   H2O [cytoplasm] <=> H2O [lipid particle]
   MetaNetX MNXR98641

977. glycerol transport, lipid particle-cytoplasm (r_3597)
   glycerol [lipid particle] <=> glycerol [cytoplasm]
   MetaNetX MNXR100343

978. glycerol transport via channel (r_1172)
   glycerol [cytoplasm] => glycerol [extracellular]
   Genes: AQY3
   MetaNetX MNXR100343

979. glycerol transport (r_1171)
   glycerol [extracellular] + H+ [extracellular] => glycerol [cytoplasm] + H+ [cytoplasm]
   Genes: STL1 or GUP1 or GUP2
   MetaNetX MNXR100344

980. ATP transport, cytoplasm-cell envelope (r_3601)
   ATP [cytoplasm] <=> ATP [cell envelope]
   MetaNetX MNXR96140

981. ADP transport, cytoplasm-cell envelope (r_3602)
   ADP [cytoplasm] <=> ADP [cell envelope]
   MetaNetX MNXR95484

982. H+ transport, cytoplasm-cell envelope (r_3603)
   H+ [cytoplasm] <=> H+ [cell envelope]
   MetaNetX MNXR100765

983. H2O transport, cytoplasm-cell envelope (r_3604)
   H2O [cytoplasm] <=> H2O [cell envelope]
   Genes: AQY1
   MetaNetX MNXR98641

984. phosphate transport, cytoplasm-cell envelope (r_3605)
   phosphate [cytoplasm] <=> phosphate [cell envelope]
   Genes: PHO87 or PHO90 or PHO84
   MetaNetX MNXR102871

985. icosanoyl-CoA transport, cell envelope-cytoplasm (r_3612)
   icosanoyl-CoA [cell envelope] <=> icosanoyl-CoA [cytoplasm]

986. icosanoyl-CoA transport, cytoplasm-ER membrane (r_3521)
   icosanoyl-CoA [cytoplasm] <=> icosanoyl-CoA [endoplasmic reticulum membrane]

987. tetracosanoyl-CoA transport, cell envelope-cytoplasm (r_3614)
   tetracosanoyl-CoA [cell envelope] <=> tetracosanoyl-CoA [cytoplasm]
   MetaNetX MNXR137463

988. tetracosanoyl-CoA transport (r_2063)
   tetracosanoyl-CoA [cytoplasm] <=> tetracosanoyl-CoA [endoplasmic reticulum]
   MetaNetX MNXR137463

989. tetracosanoyl-CoA transport, cytoplasm-ER membrane (r_3523)
   tetracosanoyl-CoA [cytoplasm] <=> tetracosanoyl-CoA [endoplasmic reticulum membrane]
   MetaNetX MNXR137463

990. fatty-acid--CoA ligase (lignoceric acid), ER membrane (r_2214)
   CoA + ATP + lignoceric acid <=> tetracosanoyl-CoA + AMP + diphosphate  (endoplasmic reticulum membrane)
   Genes: FAT1
   MetaNetX MNXR126665

991. tetracosanoyl-CoA transport, lipid particle-cytoplasm (r_3599)
   tetracosanoyl-CoA [lipid particle] <=> tetracosanoyl-CoA [cytoplasm]
   MetaNetX MNXR137463

992. hexacosanoyl-CoA transport, cell envelope-cytoplasm (r_3615)
   hexacosanoyl-CoA [cell envelope] <=> hexacosanoyl-CoA [cytoplasm]
   MetaNetX MNXR124347

993. hexacosanoyl-CoA transport (r_1833)
   hexacosanoyl-CoA [cytoplasm] <=> hexacosanoyl-CoA [endoplasmic reticulum]
   MetaNetX MNXR124347

994. hexacosanoyl-CoA transport, cytoplasm-ER membrane (r_3524)
   hexacosanoyl-CoA [cytoplasm] <=> hexacosanoyl-CoA [endoplasmic reticulum membrane]
   MetaNetX MNXR124347

995. fatty-acid--CoA ligase (cerotic acid), ER membrane (r_2215)
   CoA + ATP + cerotic acid <=> hexacosanoyl-CoA + AMP + diphosphate  (endoplasmic reticulum membrane)
   Genes: FAT1
   MetaNetX MNXR128076

996. hexacosanoyl-CoA transport, lipid particle-cytoplasm (r_3600)
   hexacosanoyl-CoA [lipid particle] <=> hexacosanoyl-CoA [cytoplasm]
   MetaNetX MNXR124347

997. 1-phosphatidyl-1D-myo-inositol 4,5-bisphosphate (1-16:0, 2-16:1) transport, cell envelope-cytoplasm (r_3616)
   1-phosphatidyl-1D-myo-inositol 4,5-bisphosphate (1-16:0, 2-16:1) [cell envelope] <=> 1-phosphatidyl-1D-myo-inositol 4,5-bisphosphate (1-16:0, 2-16:1) [cytoplasm]

998. 1-phosphatidyl-1D-myo-inositol 4,5-bisphosphate (1-16:0, 2-16:1) transport, nucleus-cytoplasm (r_3632)
   1-phosphatidyl-1D-myo-inositol 4,5-bisphosphate (1-16:0, 2-16:1) [nucleus] <=> 1-phosphatidyl-1D-myo-inositol 4,5-bisphosphate (1-16:0, 2-16:1) [cytoplasm]

999. 1-phosphatidyl-1D-myo-inositol 4,5-bisphosphate (1-16:1, 2-16:1) transport, cell envelope-cytoplasm (r_3617)
   1-phosphatidyl-1D-myo-inositol 4,5-bisphosphate (1-16:1, 2-16:1) [cell envelope] <=> 1-phosphatidyl-1D-myo-inositol 4,5-bisphosphate (1-16:1, 2-16:1) [cytoplasm]

1000. 1-phosphatidyl-1D-myo-inositol 4,5-bisphosphate (1-16:1, 2-16:1) transport, nucleus-cytoplasm (r_3633)
   1-phosphatidyl-1D-myo-inositol 4,5-bisphosphate (1-16:1, 2-16:1) [nucleus] <=> 1-phosphatidyl-1D-myo-inositol 4,5-bisphosphate (1-16:1, 2-16:1) [cytoplasm]

1001. 1-phosphatidyl-1D-myo-inositol 4,5-bisphosphate (1-18:0, 2-16:1) transport, cell envelope-cytoplasm (r_3618)
   1-phosphatidyl-1D-myo-inositol 4,5-bisphosphate (1-18:0, 2-16:1) [cell envelope] <=> 1-phosphatidyl-1D-myo-inositol 4,5-bisphosphate (1-18:0, 2-16:1) [cytoplasm]

1002. 1-phosphatidyl-1D-myo-inositol 4,5-bisphosphate (1-18:0, 2-16:1) transport, nucleus-cytoplasm (r_3634)
   1-phosphatidyl-1D-myo-inositol 4,5-bisphosphate (1-18:0, 2-16:1) [nucleus] <=> 1-phosphatidyl-1D-myo-inositol 4,5-bisphosphate (1-18:0, 2-16:1) [cytoplasm]

1003. 1-phosphatidyl-1D-myo-inositol 4,5-bisphosphate (1-18:1, 2-16:1) transport, cell envelope-cytoplasm (r_3619)
   1-phosphatidyl-1D-myo-inositol 4,5-bisphosphate (1-18:1, 2-16:1) [cell envelope] <=> 1-phosphatidyl-1D-myo-inositol 4,5-bisphosphate (1-18:1, 2-16:1) [cytoplasm]

1004. 1-phosphatidyl-1D-myo-inositol 4,5-bisphosphate (1-18:1, 2-16:1) transport, nucleus-cytoplasm (r_3635)
   1-phosphatidyl-1D-myo-inositol 4,5-bisphosphate (1-18:1, 2-16:1) [nucleus] <=> 1-phosphatidyl-1D-myo-inositol 4,5-bisphosphate (1-18:1, 2-16:1) [cytoplasm]

1005. 1-phosphatidyl-1D-myo-inositol 4,5-bisphosphate (1-16:0, 2-18:1) transport, cell envelope-cytoplasm (r_3620)
   1-phosphatidyl-1D-myo-inositol 4,5-bisphosphate (1-16:0, 2-18:1) [cell envelope] <=> 1-phosphatidyl-1D-myo-inositol 4,5-bisphosphate (1-16:0, 2-18:1) [cytoplasm]

1006. 1-phosphatidyl-1D-myo-inositol 4,5-bisphosphate (1-16:0, 2-18:1) transport, nucleus-cytoplasm (r_3636)
   1-phosphatidyl-1D-myo-inositol 4,5-bisphosphate (1-16:0, 2-18:1) [nucleus] <=> 1-phosphatidyl-1D-myo-inositol 4,5-bisphosphate (1-16:0, 2-18:1) [cytoplasm]

1007. 1-phosphatidyl-1D-myo-inositol 4,5-bisphosphate (1-16:1, 2-18:1) transport, cell envelope-cytoplasm (r_3621)
   1-phosphatidyl-1D-myo-inositol 4,5-bisphosphate (1-16:1, 2-18:1) [cell envelope] <=> 1-phosphatidyl-1D-myo-inositol 4,5-bisphosphate (1-16:1, 2-18:1) [cytoplasm]

1008. 1-phosphatidyl-1D-myo-inositol 4,5-bisphosphate (1-16:1, 2-18:1) transport, nucleus-cytoplasm (r_3637)
   1-phosphatidyl-1D-myo-inositol 4,5-bisphosphate (1-16:1, 2-18:1) [nucleus] <=> 1-phosphatidyl-1D-myo-inositol 4,5-bisphosphate (1-16:1, 2-18:1) [cytoplasm]

1009. 1-phosphatidyl-1D-myo-inositol 4,5-bisphosphate (1-18:0, 2-18:1) transport, cell envelope-cytoplasm (r_3622)
   1-phosphatidyl-1D-myo-inositol 4,5-bisphosphate (1-18:0, 2-18:1) [cell envelope] <=> 1-phosphatidyl-1D-myo-inositol 4,5-bisphosphate (1-18:0, 2-18:1) [cytoplasm]

1010. 1-phosphatidyl-1D-myo-inositol 4,5-bisphosphate (1-18:0, 2-18:1) transport, nucleus-cytoplasm (r_3638)
   1-phosphatidyl-1D-myo-inositol 4,5-bisphosphate (1-18:0, 2-18:1) [nucleus] <=> 1-phosphatidyl-1D-myo-inositol 4,5-bisphosphate (1-18:0, 2-18:1) [cytoplasm]

1011. 1-phosphatidyl-1D-myo-inositol 4,5-bisphosphate (1-18:1, 2-18:1) transport, cell envelope-cytoplasm (r_3623)
   1-phosphatidyl-1D-myo-inositol 4,5-bisphosphate (1-18:1, 2-18:1) [cell envelope] <=> 1-phosphatidyl-1D-myo-inositol 4,5-bisphosphate (1-18:1, 2-18:1) [cytoplasm]

1012. 1-phosphatidyl-1D-myo-inositol 4,5-bisphosphate (1-18:1, 2-18:1) transport, nucleus-cytoplasm (r_3639)
   1-phosphatidyl-1D-myo-inositol 4,5-bisphosphate (1-18:1, 2-18:1) [nucleus] <=> 1-phosphatidyl-1D-myo-inositol 4,5-bisphosphate (1-18:1, 2-18:1) [cytoplasm]

1013. 1-phosphatidyl-1D-myo-inositol 4-phosphate (1-16:0, 2-16:1) transport, cell envelope-cytoplasm (r_3624)
   1-phosphatidyl-1D-myo-inositol 4-phosphate (1-16:0, 2-16:1) [cell envelope] <=> 1-phosphatidyl-1D-myo-inositol 4-phosphate (1-16:0, 2-16:1) [cytoplasm]

1014. 1-phosphatidyl-1D-myo-inositol 4-phosphate (1-16:1, 2-16:1) transport, cell envelope-cytoplasm (r_3625)
   1-phosphatidyl-1D-myo-inositol 4-phosphate (1-16:1, 2-16:1) [cell envelope] <=> 1-phosphatidyl-1D-myo-inositol 4-phosphate (1-16:1, 2-16:1) [cytoplasm]

1015. 1-phosphatidyl-1D-myo-inositol 4-phosphate (1-18:0, 2-16:1) transport, cell envelope-cytoplasm (r_3626)
   1-phosphatidyl-1D-myo-inositol 4-phosphate (1-18:0, 2-16:1) [cell envelope] <=> 1-phosphatidyl-1D-myo-inositol 4-phosphate (1-18:0, 2-16:1) [cytoplasm]

1016. 1-phosphatidyl-1D-myo-inositol 4-phosphate (1-18:1, 2-16:1) transport, cell envelope-cytoplasm (r_3627)
   1-phosphatidyl-1D-myo-inositol 4-phosphate (1-18:1, 2-16:1) [cell envelope] <=> 1-phosphatidyl-1D-myo-inositol 4-phosphate (1-18:1, 2-16:1) [cytoplasm]

1017. 1-phosphatidyl-1D-myo-inositol 4-phosphate (1-16:0, 2-18:1) transport, cell envelope-cytoplasm (r_3628)
   1-phosphatidyl-1D-myo-inositol 4-phosphate (1-16:0, 2-18:1) [cell envelope] <=> 1-phosphatidyl-1D-myo-inositol 4-phosphate (1-16:0, 2-18:1) [cytoplasm]

1018. 1-phosphatidyl-1D-myo-inositol 4-phosphate (1-16:1, 2-18:1) transport, cell envelope-cytoplasm (r_3629)
   1-phosphatidyl-1D-myo-inositol 4-phosphate (1-16:1, 2-18:1) [cell envelope] <=> 1-phosphatidyl-1D-myo-inositol 4-phosphate (1-16:1, 2-18:1) [cytoplasm]

1019. 1-phosphatidyl-1D-myo-inositol 4-phosphate (1-18:0, 2-18:1) transport, cell envelope-cytoplasm (r_3630)
   1-phosphatidyl-1D-myo-inositol 4-phosphate (1-18:0, 2-18:1) [cell envelope] <=> 1-phosphatidyl-1D-myo-inositol 4-phosphate (1-18:0, 2-18:1) [cytoplasm]

1020. 1-phosphatidyl-1D-myo-inositol 4-phosphate (1-18:1, 2-18:1) transport, cell envelope-cytoplasm (r_3631)
   1-phosphatidyl-1D-myo-inositol 4-phosphate (1-18:1, 2-18:1) [cell envelope] <=> 1-phosphatidyl-1D-myo-inositol 4-phosphate (1-18:1, 2-18:1) [cytoplasm]

1021. diglyceride (1-16:0, 2-16:1) transport, nucleus-cytoplasm (r_3640)
   diglyceride (1-16:0, 2-16:1) [nucleus] <=> diglyceride (1-16:0, 2-16:1) [cytoplasm]

1022. diglyceride (1-16:0, 2-16:1) transport, cytoplasm-ER membrane (r_3554)
   diglyceride (1-16:0, 2-16:1) [cytoplasm] <=> diglyceride (1-16:0, 2-16:1) [endoplasmic reticulum membrane]

1023. diglyceride (1-16:0, 2-16:1) transport, ER membrane-Golgi membrane (r_3789)
   diglyceride (1-16:0, 2-16:1) [endoplasmic reticulum membrane] <=> diglyceride (1-16:0, 2-16:1) [Golgi membrane]

1024. diglyceride (1-16:0, 2-16:1) [endoplasmic reticulum membrane] SLIME rxn (r_4088)
   diglyceride (1-16:0, 2-16:1) [endoplasmic reticulum membrane] => 0.568922 diglyceride backbone [endoplasmic reticulum membrane] + 0.256429 C16:0 chain [cytoplasm] + 0.254413 C16:1 chain [cytoplasm]
   Note: NOTES: pseudo-reaction part of the SLIMEr formalism (PR #112); units in mg/gDWh

1025. diglyceride transport (r_4058)
   diglyceride backbone [endoplasmic reticulum membrane] => diglyceride backbone [cytoplasm]
   Note: NOTES: pseudo-reaction part of the SLIMEr formalism (PR #112); units in mg/gDWh

1026. diglyceride (1-16:0, 2-16:1) transport, cytoplasm-lipid particle (r_3588)
   diglyceride (1-16:0, 2-16:1) [cytoplasm] <=> diglyceride (1-16:0, 2-16:1) [lipid particle]

1027. diglyceride (1-16:0, 2-16:1) transport, mitochondrial membrane-cytoplasm (r_3672)
   diglyceride (1-16:0, 2-16:1) [mitochondrial membrane] <=> diglyceride (1-16:0, 2-16:1) [cytoplasm]

1028. diglyceride (1-16:1, 2-16:1) transport, nucleus-cytoplasm (r_3641)
   diglyceride (1-16:1, 2-16:1) [nucleus] <=> diglyceride (1-16:1, 2-16:1) [cytoplasm]

1029. diglyceride (1-16:1, 2-16:1) transport, cytoplasm-ER membrane (r_3555)
   diglyceride (1-16:1, 2-16:1) [cytoplasm] <=> diglyceride (1-16:1, 2-16:1) [endoplasmic reticulum membrane]

1030. diglyceride (1-16:1, 2-16:1) transport, ER membrane-Golgi membrane (r_3790)
   diglyceride (1-16:1, 2-16:1) [endoplasmic reticulum membrane] <=> diglyceride (1-16:1, 2-16:1) [Golgi membrane]

1031. diglyceride (1-16:1, 2-16:1) [endoplasmic reticulum membrane] SLIME rxn (r_4090)
   diglyceride (1-16:1, 2-16:1) [endoplasmic reticulum membrane] => 0.56489 diglyceride backbone [endoplasmic reticulum membrane] + 0.508826 C16:1 chain [cytoplasm]
   Note: NOTES: pseudo-reaction part of the SLIMEr formalism (PR #112); units in mg/gDWh

1032. diglyceride (1-16:1, 2-16:1) transport, cytoplasm-lipid particle (r_3589)
   diglyceride (1-16:1, 2-16:1) [cytoplasm] <=> diglyceride (1-16:1, 2-16:1) [lipid particle]

1033. diglyceride (1-16:1, 2-16:1) transport, mitochondrial membrane-cytoplasm (r_3673)
   diglyceride (1-16:1, 2-16:1) [mitochondrial membrane] <=> diglyceride (1-16:1, 2-16:1) [cytoplasm]

1034. diglyceride (1-18:0, 2-16:1) transport, nucleus-cytoplasm (r_3642)
   diglyceride (1-18:0, 2-16:1) [nucleus] <=> diglyceride (1-18:0, 2-16:1) [cytoplasm]

1035. diglyceride (1-18:0, 2-16:1) transport, cytoplasm-ER membrane (r_3556)
   diglyceride (1-18:0, 2-16:1) [cytoplasm] <=> diglyceride (1-18:0, 2-16:1) [endoplasmic reticulum membrane]

1036. diglyceride (1-18:0, 2-16:1) transport, ER membrane-Golgi membrane (r_3791)
   diglyceride (1-18:0, 2-16:1) [endoplasmic reticulum membrane] <=> diglyceride (1-18:0, 2-16:1) [Golgi membrane]

1037. diglyceride (1-18:0, 2-16:1) [endoplasmic reticulum membrane] SLIME rxn (r_4092)
   diglyceride (1-18:0, 2-16:1) [endoplasmic reticulum membrane] => 0.59496 diglyceride backbone [endoplasmic reticulum membrane] + 0.254413 C16:1 chain [cytoplasm] + 0.284483 C18:0 chain [cytoplasm]
   Note: NOTES: pseudo-reaction part of the SLIMEr formalism (PR #112); units in mg/gDWh

1038. diglyceride (1-18:0, 2-16:1) transport, cytoplasm-lipid particle (r_3590)
   diglyceride (1-18:0, 2-16:1) [cytoplasm] <=> diglyceride (1-18:0, 2-16:1) [lipid particle]

1039. diglyceride (1-18:0, 2-16:1) transport, mitochondrial membrane-cytoplasm (r_3674)
   diglyceride (1-18:0, 2-16:1) [mitochondrial membrane] <=> diglyceride (1-18:0, 2-16:1) [cytoplasm]

1040. diglyceride (1-18:1, 2-16:1) transport, nucleus-cytoplasm (r_3643)
   diglyceride (1-18:1, 2-16:1) [nucleus] <=> diglyceride (1-18:1, 2-16:1) [cytoplasm]

1041. diglyceride (1-18:1, 2-16:1) transport, cytoplasm-ER membrane (r_3557)
   diglyceride (1-18:1, 2-16:1) [cytoplasm] <=> diglyceride (1-18:1, 2-16:1) [endoplasmic reticulum membrane]

1042. diglyceride (1-18:1, 2-16:1) transport, ER membrane-Golgi membrane (r_3792)
   diglyceride (1-18:1, 2-16:1) [endoplasmic reticulum membrane] <=> diglyceride (1-18:1, 2-16:1) [Golgi membrane]

1043. diglyceride (1-18:1, 2-16:1) [endoplasmic reticulum membrane] SLIME rxn (r_4094)
   diglyceride (1-18:1, 2-16:1) [endoplasmic reticulum membrane] => 0.592944 diglyceride backbone [endoplasmic reticulum membrane] + 0.254413 C16:1 chain [cytoplasm] + 0.282467 C18:1 chain [cytoplasm]
   Note: NOTES: pseudo-reaction part of the SLIMEr formalism (PR #112); units in mg/gDWh

1044. diglyceride (1-18:1, 2-16:1) transport, cytoplasm-lipid particle (r_3591)
   diglyceride (1-18:1, 2-16:1) [cytoplasm] <=> diglyceride (1-18:1, 2-16:1) [lipid particle]

1045. diglyceride (1-18:1, 2-16:1) transport, mitochondrial membrane-cytoplasm (r_3675)
   diglyceride (1-18:1, 2-16:1) [mitochondrial membrane] <=> diglyceride (1-18:1, 2-16:1) [cytoplasm]

1046. diglyceride (1-16:0, 2-18:1) transport, nucleus-cytoplasm (r_3644)
   diglyceride (1-16:0, 2-18:1) [nucleus] <=> diglyceride (1-16:0, 2-18:1) [cytoplasm]

1047. diglyceride (1-16:0, 2-18:1) transport, cytoplasm-ER membrane (r_3558)
   diglyceride (1-16:0, 2-18:1) [cytoplasm] <=> diglyceride (1-16:0, 2-18:1) [endoplasmic reticulum membrane]

1048. diglyceride (1-16:0, 2-18:1) transport, ER membrane-Golgi membrane (r_3793)
   diglyceride (1-16:0, 2-18:1) [endoplasmic reticulum membrane] <=> diglyceride (1-16:0, 2-18:1) [Golgi membrane]

1049. diglyceride (1-16:0, 2-18:1) [endoplasmic reticulum membrane] SLIME rxn (r_4089)
   diglyceride (1-16:0, 2-18:1) [endoplasmic reticulum membrane] => 0.59496 diglyceride backbone [endoplasmic reticulum membrane] + 0.256429 C16:0 chain [cytoplasm] + 0.282467 C18:1 chain [cytoplasm]
   Note: NOTES: pseudo-reaction part of the SLIMEr formalism (PR #112); units in mg/gDWh

1050. diglyceride (1-16:0, 2-18:1) transport, cytoplasm-lipid particle (r_3592)
   diglyceride (1-16:0, 2-18:1) [cytoplasm] <=> diglyceride (1-16:0, 2-18:1) [lipid particle]